A KEGG organism pathway
Organism: Hymenobacter sublimis (Prokaryotes > Bacteria > Bacteroidota > Hymenobacter)
The steps and any description are KEGG's general ones. This genome's genes are matched to them by orthology.
Only part of this genome's gene assignments is listed here.

[Genes]
- MWH26_14780: DNA-directed RNA polymerase subunit alpha [K03040; EC 2.7.7.6]
- rpoB (MWH26_14960): DNA-directed RNA polymerase subunit beta [K03043; EC 2.7.7.6]
- rpoC (MWH26_14955): DNA-directed RNA polymerase subunit beta' [K03046; EC 2.7.7.6]

The pathway described above: RNA polymerase - Hymenobacter sublimis
KEGG pathway hsb03020
Class: Genetic Information Processing > Transcription
